Pathway: Propanoate metabolism - Manduca sexta (tobacco hornworm)
KEGG pathway msex00640
Organism: Manduca sexta (tobacco hornworm) (Eukaryotes > Animals > Insects > Lepidoptera)
Derived from the reference map by orthology, which does not show that the pathway is active here.
Class: Metabolism > Carbohydrate metabolism

[Malonate semialdehyde pathway, propanoyl-CoA => acetyl-CoA (module M00013, complete in this genome)]
1. Propanoyl-CoA <=> Propenoyl-CoA. Electron-transferring flavoprotein + Propanoyl-CoA <=> Reduced electron-transferring flavoprotein + Propenoyl-CoA (R04432, EC 1.3.8.1). Catalysed by butyryl-CoA dehydrogenase: 119191879, Arc42 (115452520). Alternatively: Propanoyl-CoA + Oxygen <=> Propenoyl-CoA + Hydrogen peroxide (R12356, EC 1.3.3.6). Catalysed by acyl-CoA oxidase: 115453789, 115450133, 115453027, Acox3 (115445508), 115450123, 115454538, 115450124.
2. Propenoyl-CoA <=> 3-Hydroxypropionyl-CoA. 3-Hydroxypropionyl-CoA <=> Propenoyl-CoA + H2O (R03045, EC 4.2.1.17). Catalysed by enoyl-CoA hydratase: Echs1 (115452893); enoyl-CoA hydratase / long-chain 3-hydroxyacyl-CoA dehydrogenase: Mtpalpha (115449399).
3. 3-Hydroxypropionyl-CoA => 3-Hydroxypropanoate. 3-Hydroxypropanoate + CoA <=> 3-Hydroxypropionyl-CoA + H2O (R03158, EC 3.1.2.4). Catalysed by 3-hydroxyisobutyryl-CoA hydrolase: Hibch (115448134).
4. 3-Hydroxypropanoate <=> 3-Oxopropanoate. 3-Hydroxypropanoate + NAD+ <=> 3-Oxopropanoate + NADH + H+ (R01608, EC 1.1.1.59). Catalysed by 3-hydroxyisobutyrate/3-hydroxypropionate dehydrogenase: hibadh (115444831).
5. 3-Oxopropanoate => Acetyl-CoA. 3-Oxopropanoate + CoA + NAD+ <=> Acetyl-CoA + CO2 + NADH + H+ (R00705, EC 1.2.1.18, 1.2.1.27). Catalysed by malonate-semialdehyde dehydrogenase (acetylating) / methylmalonate-semialdehyde dehydrogenase: 115441793. Alternatively: 3-Oxopropanoate + CoA + NADP+ <=> Acetyl-CoA + CO2 + NADPH + H+ (R00706, EC 1.2.1.18). Catalysed by malonate-semialdehyde dehydrogenase (acetylating) / methylmalonate-semialdehyde dehydrogenase: 115441793.

[Further reactions]
- Propanoyl-CoA <=> Propionyladenylate. Propionyladenylate + CoA <=> AMP + Propanoyl-CoA (R00926, EC 6.2.1.1, 6.2.1.17). Catalysed by acetyl-CoA synthetase: AcCoAS (115448535), 119191244; propionyl-CoA synthetase: 115440911.
- Propionyladenylate <=> Propanoate. ATP + Propanoate <=> Diphosphate + Propionyladenylate (R01354, EC 6.2.1.1, 6.2.1.17). Catalysed by acetyl-CoA synthetase: AcCoAS, 119191244; propionyl-CoA synthetase: 115440911.
- Thiamin diphosphate + 2-Oxobutanoate => 2-(alpha-Hydroxypropyl)thiamine diphosphate. 2-Oxobutanoate + Thiamin diphosphate <=> 2-(alpha-Hydroxypropyl)thiamine diphosphate + CO2 (R10996, EC 1.2.4.4). Catalysed by 2-oxoisovalerate dehydrogenase E1 component subunit alpha: BckdhA (115445938); 2-oxoisovalerate dehydrogenase E1 component subunit beta: BckdhB (115443522).
- 2-(alpha-Hydroxypropyl)thiamine diphosphate + Enzyme N6-(lipoyl)lysine <=> Enzyme N6-(S-propyldihydrolipoyl)lysine + Thiamin diphosphate (R10997, EC 1.2.4.4). Catalysed by 2-oxoisovalerate dehydrogenase E1 component subunit alpha: BckdhA; 2-oxoisovalerate dehydrogenase E1 component subunit beta: BckdhB.
- Enzyme N6-(S-propyldihydrolipoyl)lysine => Enzyme N6-(dihydrolipoyl)lysine + Propanoyl-CoA. Propanoyl-CoA + Enzyme N6-(dihydrolipoyl)lysine <=> CoA + Enzyme N6-(S-propyldihydrolipoyl)lysine (R10998, EC 2.3.1.168). Catalysed by 2-oxoisovalerate dehydrogenase E2 component (dihydrolipoyl transacylase): Dbct (115442525).
- Enzyme N6-(dihydrolipoyl)lysine => Enzyme N6-(lipoyl)lysine. Enzyme N6-(dihydrolipoyl)lysine + NAD+ <=> Enzyme N6-(lipoyl)lysine + NADH + H+ (R07618, EC 1.8.1.4). Catalysed by dihydrolipoyl dehydrogenase: DLDH (115441058).
- beta-Alanine <=> 3-Oxopropanoate. beta-Alanine + 2-Oxoglutarate <=> 3-Oxopropanoate + L-Glutamate (R00908, EC 2.6.1.19). Catalysed by 4-aminobutyrate aminotransferase / (S)-3-amino-2-methylpropionate transaminase: 115448165, 119192171.
- Acetyl-CoA => Malonyl-CoA. ATP + Acetyl-CoA + HCO3- <=> ADP + Orthophosphate + Malonyl-CoA (R00742, EC 6.4.1.2). Catalysed by acetyl-CoA carboxylase / biotin carboxylase 1: ACC (115446363).
- (S)-Methylmalonate semialdehyde => Propanoyl-CoA. (S)-Methylmalonate semialdehyde + CoA + NAD+ <=> Propanoyl-CoA + CO2 + NADH + H+ (R00935, EC 1.2.1.27). Catalysed by malonate-semialdehyde dehydrogenase (acetylating) / methylmalonate-semialdehyde dehydrogenase: 115441793.
- Succinate <=> Succinyl-CoA. GTP + Succinate + CoA <=> GDP + Orthophosphate + Succinyl-CoA (R00432, EC 6.2.1.4). Catalysed by succinyl-CoA synthetase alpha subunit: Scsalpha1 (115442194); succinyl-CoA synthetase beta subunit: ScsbetaA (115448996), ScsbetaG (115441844).
- 2-Hydroxybutanoic acid <=> 2-Oxobutanoate. 2-Hydroxybutanoic acid + NAD+ <=> 2-Oxobutanoate + NADH + H+ (R01000, EC 1.1.1.27). Catalysed by L-lactate dehydrogenase: Ldh (115445021).

[Modules complete in this genome]
- Malonate semialdehyde pathway, propanoyl-CoA => acetyl-CoA (M00013)
